Organism: Chryseobacterium oleae. Proteins placed by automatic annotation (unreviewed entries).

Sub-pathway: phenylpyruvate from prephenate
Step 1 of 1: prephenate dehydratase (EC 4.2.1.51); chorismate mutase (EC 5.4.99.5). Genes: SAMN05421594_2136 (A0A1I4XUR2)
  prephenate + H(+) = 3-phenylpyruvate + CO2 + H2O [RHEA:21648]
  chorismate = prephenate [RHEA:13897]

Pathway: L-phenylalanine biosynthesis (amino-acid biosynthesis) in Chryseobacterium oleae.
